Steroid degradation - Streptomyces hundungensis
KEGG pathway shun00984
Organism: Streptomyces hundungensis (Prokaryotes > Bacteria > Actinomycetota > Streptomyces)
Projected from a reference pathway through KEGG orthologs, so not all of it need apply to this organism.
Class: Metabolism > Xenobiotics biodegradation and metabolism

[Reactions]
* Cholesterol => Cholest-4-en-3-one. Cholesterol + Oxygen <=> Cholest-4-en-3-one + Hydrogen peroxide (R01459, EC 1.1.3.6). Catalysed by cholesterol oxidase: choB_1 (DWB77_00110), choB_2 (DWB77_01146), choD (DWB77_03132).
* Cholest-4-en-3-one => Delta4-Dafachronic acid. Cholest-4-en-3-one + 6 Reduced ferredoxin + 6 H+ + 3 Oxygen <=> Delta4-Dafachronic acid + 6 Oxidized ferredoxin + 4 H2O (R11357, EC 1.14.15.29). Catalysed by cholest-4-en-3-one 26-monooxygenase: DWB77_05376.
* 3-Hydroxy-9,10-secoandrosta-1,3,5(10)-triene-9,17-dione => 3,4-Dihydroxy-9,10-secoandrosta-1,3,5(10)-triene-9,17-dione. 3-Hydroxy-9,10-secoandrosta-1,3,5(10)-triene-9,17-dione + Reduced FMN + Oxygen <=> 3,4-Dihydroxy-9,10-secoandrosta-1,3,5(10)-triene-9,17-dione + FMN + H2O (R09819, EC 1.14.14.12). Catalysed by 3-hydroxy-9,10-secoandrosta-1,3,5(10)-triene-9,17-dione monooxygenase reductase component: hsaB_1 (DWB77_04384).
* 3-[(3aS,4S,7aS)-7a-Methyl-1,5-dioxo-octahydro-1H-inden-4-yl]propanoate => 3-[(3aS,4S,7aS)-7a-Methyl-1,5-dioxo-octahydro-1H-inden-4-yl]propanoyl-CoA. ATP + 3-[(3aS,4S,7aS)-7a-Methyl-1,5-dioxo-octahydro-1H-inden-4-yl]propanoate + CoA <=> AMP + Diphosphate + 3-[(3aS,4S,7aS)-7a-Methyl-1,5-dioxo-octahydro-1H-inden-4-yl]propanoyl-CoA (R10769, EC 6.2.1.41). Catalysed by HIP---CoA ligase: fadD3_2 (DWB77_04404).
* 3-[(3aS,4S,7aS)-7a-Methyl-1,5-dioxo-octahydro-1H-inden-4-yl]propanoyl-CoA <=> 3-[(3aS,4S,5R,7aS)-5-Hydroxy-7a-methyl-1-oxooctahydro-1H-inden-4-yl]propanoyl-CoA (R13475, EC 1.1.-.-). Catalysed by hydroxylacyl dehydrogenase: fabG2_1 (DWB77_05707).
* 3-[(3aS,4S,5R,7aS)-5-Hydroxy-7a-methyl-1-oxooctahydro-1H-inden-4-yl]propanoyl-CoA => (2E)-3-[(3aS,4S,5R,7aS)-5-Hydroxy-7a-methyl-1-oxooctahydro-1H-inden-4-yl]prop-2-enoyl-CoA. 3-[(3aS,4S,5R,7aS)-5-Hydroxy-7a-methyl-1-oxooctahydro-1H-inden-4-yl]propanoyl-CoA + Acceptor <=> (2E)-3-[(3aS,4S,5R,7aS)-5-Hydroxy-7a-methyl-1-oxooctahydro-1H-inden-4-yl]prop-2-enoyl-CoA + Reduced acceptor (R13476, EC 1.3.99.-). Catalysed by 5OH-HIP-CoA dehydrogenase: DWB77_04378.
* (2E)-3-[(3aS,4S,5R,7aS)-5-Hydroxy-7a-methyl-1-oxooctahydro-1H-inden-4-yl]prop-2-enoyl-CoA => 3-[(3aS,4S,5R,7aS)-5-Hydroxy-7a-methyl-1-oxooctahydro-1H-inden-4-yl]-3-hydroxypropanoyl-CoA. (2E)-3-[(3aS,4S,5R,7aS)-5-Hydroxy-7a-methyl-1-oxooctahydro-1H-inden-4-yl]prop-2-enoyl-CoA + H2O <=> 3-[(3aS,4S,5R,7aS)-5-Hydroxy-7a-methyl-1-oxooctahydro-1H-inden-4-yl]-3-hydroxypropanoyl-CoA (R13477, EC 4.2.1.-). Catalysed by enoyl-CoA hydratase: DWB77_01949, DWB77_06025.
* 3-[(3aS,4S,5R,7aS)-5-Hydroxy-7a-methyl-1-oxooctahydro-1H-inden-4-yl]-3-hydroxypropanoyl-CoA <=> 3-[(3aS,4S,5R,7aS)-5-Hydroxy-7a-methyl-1-oxooctahydro-1H-inden-4-yl]-3-oxopropanoyl-CoA (R13478). Catalysed by 3-hydroxyl acyl-CoA dehydrogenase: DWB77_05718.
* 3-[(3aS,4S,5R,7aS)-5-Hydroxy-7a-methyl-1-oxooctahydro-1H-inden-4-yl]-3-oxopropanoyl-CoA => Acetyl-CoA + (3aS,4S,5R,7aS)-5-Hydroxy-7a-methyl-1-oxooctahydro-1H-indene-4-carboxyl-CoA. 3-[(3aS,4S,5R,7aS)-5-Hydroxy-7a-methyl-1-oxooctahydro-1H-inden-4-yl]-3-oxopropanoyl-CoA + CoA <=> (3aS,4S,5R,7aS)-5-Hydroxy-7a-methyl-1-oxooctahydro-1H-indene-4-carboxyl-CoA + Acetyl-CoA (R13479, EC 2.3.1.16). Catalysed by acetyl-CoA acyltransferase: paaJ (DWB77_01848), fadA5_1 (DWB77_05377), pcaF_2 (DWB77_05397), fadA5_2 (DWB77_05709).
* (3aS,4S,5R,7aS)-5-Hydroxy-7a-methyl-1-oxooctahydro-1H-indene-4-carboxyl-CoA <=> (7aS)-7a-Methyl-1,5-dioxo-2,3,5,6,7,7a-hexahydro-1H-indene-4-carboxyl-CoA (R13480). Catalysed by hydroxylacyl dehydrogenase: fabG2_1; acyl-CoA dehydrogenase: DWB77_05713.
* (7aS)-7a-Methyl-1,5-dioxo-2,3,5,6,7,7a-hexahydro-1H-indene-4-carboxyl-CoA => (3R)-2-(2-carboxyethyl)-3-methyl-6-oxocyclohex-1-ene-1-carboxyl-CoA. (7aS)-7a-Methyl-1,5-dioxo-2,3,5,6,7,7a-hexahydro-1H-indene-4-carboxyl-CoA + H2O <=> (3R)-2-(2-carboxyethyl)-3-methyl-6-oxocyclohex-1-ene-1-carboxyl-CoA (R13481, EC 4.1.-.-). Catalysed by HIEC-CoA hydrolase: crt_2 (DWB77_05716).
* (3R)-2-(2-carboxyethyl)-3-methyl-6-oxocyclohex-1-ene-1-carboxyl-CoA => 9-Carboxy-6-methyl-3,7-dioxononanoyl-CoA. (3R)-2-(2-carboxyethyl)-3-methyl-6-oxocyclohex-1-ene-1-carboxyl-CoA + H2O <=> 9-Carboxy-6-methyl-3,7-dioxononanoyl-CoA (R13482, EC 4.1.-.-). Catalysed by COCHEA-CoA hydrolase alpha subunit: DWB77_05715; COCHEA-CoA hydrolase beta subunit: DWB77_05714.
* 9-Carboxy-6-methyl-3,7-dioxononanoyl-CoA => Acetyl-CoA + 7-Carboxy-4-methyl-5-oxoheptanoyl-CoA. 9-Carboxy-6-methyl-3,7-dioxononanoyl-CoA + CoA <=> 7-Carboxy-4-methyl-5-oxoheptanoyl-CoA + Acetyl-CoA (R13483, EC 2.3.1.16). Catalysed by acetyl-CoA acyltransferase: paaJ, fadA5_1, pcaF_2, fadA5_2.
* 7-Carboxy-4-methyl-5-oxoheptanoyl-CoA => (2E)-7-Carboxy-4-methyl-5-oxohept-2-enoyl-CoA. 7-Carboxy-4-methyl-5-oxoheptanoyl-CoA + Acceptor <=> (2E)-7-Carboxy-4-methyl-5-oxohept-2-enoyl-CoA + Reduced acceptor (R13484, EC 1.3.99.-). Catalysed by acyl-CoA dehydrogenase: DWB77_05706; acyl-CoA dehydrogenase: DWB77_05705.
* Delta4-Dafachronic acid => (25S)-3-Oxocholest-4-en-26-oyl-CoA. ATP + Delta4-Dafachronic acid + CoA <=> AMP + Diphosphate + (25S)-3-Oxocholest-4-en-26-oyl-CoA (R10770, EC 6.2.1.42). Catalysed by 3-oxocholest-4-en-26-oate---CoA ligase: DWB77_06660.
* (25S)-3-Oxocholest-4-en-26-oyl-CoA => 3-Oxocholest-4,24-dien-26-oyl-CoA. (25S)-3-Oxocholest-4-en-26-oyl-CoA + Acceptor <=> 3-Oxocholest-4,24-dien-26-oyl-CoA + Reduced acceptor (R13463, EC 1.3.99.-). Catalysed by 3-oxocholest-4-en-26-oyl-CoA dehydrogenase alpha subunit: DWB77_03809, DWB77_06650; 3-oxocholest-4-en-26-oyl-CoA dehydrogenase beta subunit: DWB77_03807, DWB77_03950.
* (25R)-3-Oxocholest-4-en-26-oate => (25R)-3-Oxocholest-4-en-26-oyl-CoA. (25R)-3-Oxocholest-4-en-26-oate + ATP + CoA <=> (25R)-3-Oxocholest-4-en-26-oyl-CoA + AMP + Diphosphate (R13461, EC 6.2.1.42). Catalysed by 3-oxocholest-4-en-26-oate---CoA ligase: DWB77_06660.
* (25R)-3-Oxocholest-4-en-26-oyl-CoA <=> (25S)-3-Oxocholest-4-en-26-oyl-CoA (R13462, EC 5.1.99.4). Catalysed by alpha-methylacyl-CoA racemase: smtB (DWB77_01439).
* 5-Androstene-3,17-dione <=> Androstenedione (R09955, EC 5.3.3.1). Catalysed by steroid Delta-isomerase: ksi (DWB77_01913).
* 3,24-Dioxocholest-4-en-26-oyl-CoA => Propanoyl-CoA + 3-Oxochol-4-en-24-oyl-CoA. 3,24-Dioxocholest-4-en-26-oyl-CoA + CoA <=> 3-Oxochol-4-en-24-oyl-CoA + Propanoyl-CoA (R13467, EC 2.3.1.16). Catalysed by acetyl-CoA acyltransferase: paaJ, fadA5_1, pcaF_2, fadA5_2.
* 3-Oxochol-4,22-dien-24-oyl-CoA => (22S)-Hydroxy-3-oxochol-4-en-24-oyl-CoA. 3-Oxochol-4,22-dien-24-oyl-CoA + H2O <=> (22S)-Hydroxy-3-oxochol-4-en-24-oyl-CoA (R13469). Catalysed by 3-oxochol-4,22-dien-24-oyl-CoA hydratase (S-form): phaJ (DWB77_05403).
* (22S)-Hydroxy-3-oxochol-4-en-24-oyl-CoA => 3,22-Dioxochol-4-en-24-oyl-CoA. (22S)-Hydroxy-3-oxochol-4-en-24-oyl-CoA + NAD+ <=> 3,22-Dioxochol-4-en-24-oyl-CoA + NADH + H+ (R13470, EC 1.1.1.-). Catalysed by (22S)-hydroxy-3-oxochol-4-en-24-oyl-CoA dehydrogenase: DWB77_05405.
* 3,22-Dioxochol-4-en-24-oyl-CoA => Acetyl-CoA + 3-Oxopregnene-20-carboxyl-CoA. 3,22-Dioxochol-4-en-24-oyl-CoA + CoA <=> 3-Oxopregnene-20-carboxyl-CoA + Acetyl-CoA (R13471, EC 2.3.1.16). Catalysed by acetyl-CoA acyltransferase: paaJ, fadA5_1, pcaF_2, fadA5_2.
* 3-Oxo-4,17-pregnadiene-20-carboxyl-CoA => 17-Hydroxy-3-oxo-4-pregnene-20-carboxyl-CoA. 3-Oxo-4,17-pregnadiene-20-carboxyl-CoA + H2O <=> 17-Hydroxy-3-oxo-4-pregnene-20-carboxyl-CoA (R13473, EC 4.2.1.-). Catalysed by 3-oxo-4,17-pregnadiene-20-carboxyl-CoA hydratase alpha subunit: DWB77_03808; 3-oxo-4,17-pregnadiene-20-carboxyl-CoA hydratase beta subunit: DWB77_03806.
* 17-Hydroxy-3-oxo-4-pregnene-20-carboxyl-CoA => Propanoyl-CoA + Androstenedione. 17-Hydroxy-3-oxo-4-pregnene-20-carboxyl-CoA <=> Androstenedione + Propanoyl-CoA (R13474, EC 4.1.3.-). Catalysed by 17-hydroxy-3-oxo-4-pregnene-20-carboxyl-CoA lyase: DWB77_03805.
